Thiamine diphosphate biosynthesis in Cyclobacterium qasimii

Class: Cofactor biosynthesis. Proteins placed by automatic annotation (unreviewed entries).

Sub-pathway: thiamine diphosphate from thiamine phosphate
Step 1 of 1: thiamine-phosphate kinase (EC 2.7.4.16). Genes: thiL (CQA01_42550, A0A512CHP2)
  thiamine phosphate + ATP = thiamine diphosphate + ADP [RHEA:15913]
